One subsystem of EMBL GEMs Tetragenococcus solitarius NBRC 100494, a genome-scale metabolic model of Tetragenococcus solitarius NBRC 100494: 5 reactions and 7 genes.
The model file names no subsystems; reactions are grouped by the subsystem or pathway that their identifiers have in BiGG, VMH, KEGG or MetaCyc, so a group may be only a fragment of its pathway.

1. Glycerate kinase, EC 2.7.1.31
   ATP + (R)-Glycerate -> D-Glycerate 2-phosphate + ADP + H+  (cytosol)
   Genes: WP_068708722.1

2. Phosphoglycerate dehydrogenase, EC 1.1.1.95
   3-Phospho-D-glycerate + NAD+ -> 3-Phosphohydroxypyruvate + H+ + NADH  (cytosol)
   Genes: WP_068707700.1 or WP_068707800.1 or WP_068710650.1

3. Phosphoserine transaminase, EC 2.6.1.52
   3-Phosphohydroxypyruvate + L-Glutamate -> 2-Oxoglutarate + O-Phospho-L-serine  (cytosol)
   Genes: WP_068707802.1

4. Phosphoserine phosphatase (L-serine), EC 3.1.3.3
   H2O + O-Phospho-L-serine -> Phosphate + L-Serine  (cytosol)
   Genes: WP_068709462.1

5. Glycine hydroxymethyltransferase, reversible, EC 2.1.2.1
   L-Serine + 5,6,7,8-Tetrahydrofolate <-> Glycine + H2O + 5,10-Methylenetetrahydrofolate  (cytosol)
   Genes: WP_068707470.1

Subsystem: Glycine and Serine Metabolism